L-leucine biosynthesis in Cerasibacillus terrae

Class: Amino-acid biosynthesis. Proteins placed by automatic annotation (unreviewed entries).

Sub-pathway: L-leucine from 3-methyl-2-oxobutanoate
Step 1 of 4: 2-isopropylmalate synthase (EC 2.3.3.13). Genes: leuA (FHP05_09280, A0A5C8NSW9)
  3-methyl-2-oxobutanoate + acetyl-CoA + H2O = (2S)-2-isopropylmalate + CoA + H(+) [RHEA:21524]
Step 2 of 4: 3-isopropylmalate dehydratase (EC 4.2.1.33). Genes: leuC (FHP05_09270, A0A5C8NTD9), leuD (FHP05_09265, A0A5C8NTR7)
  (2R,3S)-3-isopropylmalate = (2S)-2-isopropylmalate [RHEA:32287]
Step 3 of 4: 3-isopropylmalate dehydrogenase (EC 1.1.1.85). Genes: leuB (FHP05_09275, A0A5C8NT99)
  (2R,3S)-3-isopropylmalate + NAD(+) = 4-methyl-2-oxopentanoate + CO2 + NADH [RHEA:32271]
Step 4 of 4: branched-chain-amino-acid transaminase (EC 2.6.1.42). Genes: FHP05_01555 (A0A5C8P2A7)
  L-isoleucine + 2-oxoglutarate = (S)-3-methyl-2-oxopentanoate + L-glutamate [RHEA:24801]
  L-valine + 2-oxoglutarate = 3-methyl-2-oxobutanoate + L-glutamate [RHEA:24813]
  L-leucine + 2-oxoglutarate = 4-methyl-2-oxopentanoate + L-glutamate [RHEA:18321]
